Adenosylcobalamin biosynthesis in Paenibacillus flagellatus

Class: Cofactor biosynthesis. Proteins placed by automatic annotation (unreviewed entries).

Sub-pathway: cob(II)yrinate a,c-diamide from sirohydrochlorin (anaerobic route)
Step 10 of 10: cobyrinate a,c-diamide synthase (glutamine-hydrolyzing) (EC 6.3.5.11). Genes: cbiA (DLM86_11425, A0A2V5KK52)
  cob(II)yrinate + 2 L-glutamine + 2 ATP + 2 H2O = cob(II)yrinate a,c diamide + 2 L-glutamate + 2 ADP + 2 phosphate + 2 H(+) [RHEA:26289]

Sub-pathway: adenosylcobalamin from cob(II)yrinate a,c-diamide
Step 2 of 7: corrinoid adenosyltransferase (EC 2.5.1.17). Genes: DLM86_03475 (A0A2V5KG03)
  2 cob(II)yrinate a,c diamide + reduced [electron-transfer flavoprotein] + 2 ATP = 2 adenosylcob(III)yrinate a,c-diamide + 2 triphosphate + oxidized [electron-transfer flavoprotein] + 3 H(+) [RHEA:11528]
  2 cob(II)alamin + reduced [electron-transfer flavoprotein] + 2 ATP = 2 adenosylcob(III)alamin + 2 triphosphate + oxidized [electron-transfer flavoprotein] + 3 H(+) [RHEA:28671]
Step 5 of 7: adenosylcobinamide-phosphate guanylyltransferase (EC 2.7.7.62); adenosylcobinamide kinase (EC 2.7.1.156). Genes: DLM86_03495 (A0A2V5KY29)
  adenosylcob(III)inamide phosphate + GTP + H(+) = adenosylcob(III)inamide-GDP + diphosphate [RHEA:22712]
  adenosylcob(III)inamide + GTP = adenosylcob(III)inamide phosphate + GDP + H(+) [RHEA:15765]
  adenosylcob(III)inamide + ATP = adenosylcob(III)inamide phosphate + ADP + H(+) [RHEA:15769]
Step 7 of 7: adenosylcobinamide-GDP ribazoletransferase (EC 2.7.8.26). Genes: cobS (DLM86_03485, A0A2V5KPV7)
  alpha-ribazole 5'-phosphate + adenosylcob(III)inamide-GDP = adenosylcob(III)alamin 5'-phosphate + GMP + H(+) [RHEA:23560]
  alpha-ribazole + adenosylcob(III)inamide-GDP = adenosylcob(III)alamin + GMP + H(+) [RHEA:16049]

Not placed at a step:
Member: threonine-phosphate decarboxylase (EC 4.1.1.81). Genes: cobQ (DLM86_03480, A0A2V5KCY4)
  O-phospho-L-threonine + H(+) = (R)-1-aminopropan-2-yl phosphate + CO2 [RHEA:11492]
Other members. Genes: cobD (DLM86_03490, A0A2V5L3T7)
